A KEGG organism pathway
Organism: Bemisia tabaci (sweet potato whitefly) (Eukaryotes > Animals > Insects > other Insecta)
Projected from a reference pathway through KEGG orthologs, so not all of it need apply to this organism.

[Interactions and regulation (reference wiring, genes placed by orthology)]
- 109035706 [XKR4_6_7] changes state to Phosphatidylserine.
- ATP8A binds CDC50.
- ATP8A changes state to Phosphatidylserine.
- Calr binds LRP1.
- LRP1 binds ced-6.
- ced-6 activates Mtl/109032803 [RAC1]/109044352 [RAC1].
- drpr/109040379 [MEGF10_11] binds ced-6.
- hop phosphorylates rl.
- Dsor1 phosphorylates rl.
- rl indirectly induces expression of SERCA.
- SERCA indirectly inhibits CaMKII.
- CaMKII phosphorylates 109033725 [P38].
- 109033725 [P38] phosphorylates MAPk-Ak2.
- 109037818 [CRK] activates mbc by binding.
- mbc activates Mtl/109032803 [RAC1]/109044352 [RAC1].
- Ced-12 binds mbc.
- Rab5 binds Vps8 group (Vps8, Vps11, Vps16A, dor, 109030457 [VPS33A]).
- Mkp3 inhibits rl.
- NAD+ activates Sirt1.
- Sirt1 activates exd.
- Vps11 group (Vps11, Vps16A, dor, Vps39, lt, 109030457 [VPS33A]) binds Rab7.

[Genes]
- RFeSP (109032904): cytochrome b-c1 complex subunit Rieske, mitochondrial [K00411; EC 7.1.1.8]
- 109032674: lipase 1-like [K01052; EC 3.1.1.13]
- 109034399: gastric triacylglycerol lipase-like [K01052; EC 3.1.1.13]
- 109035000: lipase 3-like isoform X1 [K01052; EC 3.1.1.13]
- 109036182: lipase 3-like [K01052; EC 3.1.1.13]
- 109036183: lipase 3-like [K01052; EC 3.1.1.13]
- 109036329: gastric triacylglycerol lipase-like [K01052; EC 3.1.1.13]
- 109043940: lipase 1-like isoform X1 [K01052; EC 3.1.1.13]
- 109038226: ornithine decarboxylase-like [K01581; EC 4.1.1.17]
- 109038228: ornithine decarboxylase-like [K01581; EC 4.1.1.17]
- 109043619: ornithine decarboxylase-like [K01581; EC 4.1.1.17]
- 109044407: ornithine decarboxylase-like [K01581; EC 4.1.1.17]
- Dsor1 (109034101): dual specificity mitogen-activated protein kinase kinase dSOR1 [K04368; EC 2.7.12.2]
- rl (109031868): mitogen-activated protein kinase 1 [K04371; EC 2.7.11.24]
- 109032803: ras-related C3 botulinum toxin substrate 1 [K04392]
- Mtl (109037725): ras-related C3 botulinum toxin substrate 1 [K04392]
- 109044352: ras-like GTP-binding protein RhoL [K04392]
- 109039243: caspase-1-like isoform X1 [K04397; EC 3.4.22.60]
- 109037818: adapter molecule Crk-like [K04438]
- 109033725: mitogen-activated protein kinase 14B-like isoform X1 [K04441; EC 2.7.11.24]
- MAPk-Ak2 (109034577): MAP kinase-activated protein kinase 2 [K04443; EC 2.7.11.1]
- hop (109033753): tyrosine-protein kinase hopscotch [K04447; EC 2.7.10.2]
- Mkp3 (109044501): dual specificity protein phosphatase Mpk3 [K04459; EC 3.1.3.16, 3.1.3.48]
- CaMKII (109043856): calcium/calmodulin-dependent protein kinase type II alpha chain [K04515; EC 2.7.11.17]
- LRP1 (109033656): prolow-density lipoprotein receptor-related protein 1 [K04550]
- 109033156: sphingosine kinase 2-like [K04718; EC 2.7.1.91]
- Fak (109040041): focal adhesion kinase 1 isoform X1 [K05725; EC 2.7.10.2]
- SERCA (109042134): calcium-transporting ATPase sarcoplasmic/endoplasmic reticulum type isoform X1 [K05853; EC 7.2.2.10]
- CrebB (109029782): cyclic AMP-dependent transcription factor ATF-1 isoform X1 [K05870]
- Tace (109032996): ADAM 17-like protease isoform X1 [K06059; EC 3.4.24.86]
- 109033416: group XV phospholipase A2-like [K06129; EC 3.1.1.5]
- 109033799: group XV phospholipase A2-like [K06129; EC 3.1.1.5]
- 109042450: group XV phospholipase A2-like isoform X1 [K06129; EC 3.1.1.5]
- Kul (109032598): uncharacterized protein LOC109032598 isoform X1 [K06704; EC 3.4.24.81]
- kuz (109034688): disintegrin and metalloproteinase domain-containing protein 10 isoform X1 [K06704; EC 3.4.24.81]
- 109040742: tyrosine-protein phosphatase corkscrew-like isoform X1 [K07293; EC 3.1.3.48]
- Rab14 (109029638): ras-related protein Rab-14 [K07881]
- Rab5 (109037440): ras-related protein Rab-5C [K07888]
- Rab7 (109033741): ras-related protein Rab-7a [K07897; EC 3.6.5.2]
- Calr (109031123): calreticulin [K08057]
- sima (109043972): protein similar isoform X1 [K08268]
- whd (109040567): carnitine O-palmitoyltransferase 1, liver isoform isoform X1 [K08765; EC 2.3.1.21]
- tgo (109033889): aryl hydrocarbon receptor nuclear translocator homolog isoform X1 [K09097]
- 109042514: aryl hydrocarbon receptor nuclear translocator homolog isoform X1 [K09097]
- exd (109041844): homeobox protein extradenticle isoform X1 [K09355]
- Sirt1 (109033143): NAD-dependent protein deacetylase sirtuin-1 [K11411; EC 2.3.1.286]
- Ced-12 (109030407): engulfment and cell motility protein 1 [K12366]
- mbc (109044144): dedicator of cytokinesis protein 1 isoform X1 [K13708]
- ATP8A (109030084): phospholipid-transporting ATPase IA isoform X1 [K14802; EC 7.6.2.1]
- Vps8 (109038920): vacuolar protein sorting-associated protein 8 homolog [K20178]
- Vps11 (109034124): vacuolar protein sorting-associated protein 11 homolog isoform X1 [K20179]
- Vps16A (109033957): vacuolar protein sorting-associated protein 16 homolog [K20180]
- dor (109031744): vacuolar protein sorting-associated protein 18 homolog isoform X1 [K20181]
- 109030457: vacuolar protein sorting-associated protein 33A [K20182]
- Vps39 (109044596): vam6\/Vps39-like protein [K20183]
- lt (109035325): vacuolar protein sorting-associated protein 41 homolog [K20184]
- ced-6 (109035593): PTB domain-containing engulfment adapter protein 1 [K23285]
- drpr (109036862): multiple epidermal growth factor-like domains protein 11 [K24068]
- 109040379: multiple epidermal growth factor-like domains protein 11 [K24068]
- 109035706: XK-related protein 4/6/7 [K26811]
- CDC50 (109037928): cell cycle control protein 50 [K26935]

The pathway described above: Efferocytosis - Bemisia tabaci (sweet potato whitefly)
KEGG pathway btab04148
Class: Cellular Processes > Transport and catabolism
